Wybutosine-tRNA(Phe) biosynthesis in Bipolaris maydis C5

Class: tRNA modification. Proteins placed by automatic annotation (unreviewed entries).

Member: tRNA 4-demethylwyosine synthase (AdoMet-dependent) (EC 4.1.3.44). Genes: COCHEDRAFT_1126167 (M2TDC5)
  N(1)-methylguanosine(37) in tRNA(Phe) + pyruvate + S-adenosyl-L-methionine = 4-demethylwyosine(37) in tRNA(Phe) + 5'-deoxyadenosine + L-methionine + CO2 + H2O [RHEA:36347]
Member: tRNA(Phe) (4-demethylwyosine(37)-C(7)) aminocarboxypropyltransferase (EC 2.5.1.114). Genes: COCHEDRAFT_1125988 (M2V622)
  4-demethylwyosine(37) in tRNA(Phe) + S-adenosyl-L-methionine = 4-demethyl-7-[(3S)-3-amino-3-carboxypropyl]wyosine(37) in tRNA(Phe) + S-methyl-5'-thioadenosine + H(+) [RHEA:36355]
Member: tRNA(Phe) {7-[3-amino-3-(methoxycarbonyl)propyl]wyosine(37)-N}-methoxycarbonyltransferase (EC 2.3.1.231); tRNA(Phe) [7-(3-amino-3-carboxypropyl)wyosine(37)-O]-methyltransferase (EC 2.1.1.290). Genes: COCHEDRAFT_1166331 (M2V718)
  7-[(3S)-(3-amino-3-methoxycarbonyl)propyl]wyosine(37) in tRNA(Phe) + S-adenosyl-L-methionine + CO2 = wybutosine(37) in tRNA(Phe) + S-adenosyl-L-homocysteine + 2 H(+) [RHEA:37119]
  7-[(3S)-3-amino-3-carboxypropyl]wyosine(37) in tRNA(Phe) + S-adenosyl-L-methionine = 7-[(3S)-(3-amino-3-methoxycarbonyl)propyl]wyosine(37) in tRNA(Phe) + S-adenosyl-L-homocysteine [RHEA:36903]
